# Porphyrin metabolism - Stutzerimonas zhaodongensis
KEGG pathway pzd00860
Organism: Stutzerimonas zhaodongensis (Prokaryotes > Bacteria > other Gammaproteobacteria > Stutzerimonas)
Genes are placed on KEGG's reference pathway by orthology. The organism may not use every step.
Class: Metabolism > Metabolism of cofactors and vitamins

Porphyrins are a group of chemical compounds with the backbone ring structure consisting of four linked pyrrole units. Metal complexes of porphyrins, as well as those of corrinoids with the one-carbon shorter ring structure, play important biological roles. They include iron-containing heme, magnesium-containing chlorophyll, nickel-containing coenzyme F430 and cobalt-containing cobamide (such as vitamin B12 coenzyme) as shown in this map.

Heme biosynthesis, plants and bacteria, glutamate => heme (module M00121, complete in this genome)
1. L-Glutamate => L-Glutamyl-tRNA(Glu). tRNA(Glu) + L-Glutamate + ATP <=> L-Glutamyl-tRNA(Glu) + Diphosphate + AMP (R05578, EC 6.1.1.17). Catalysed by glutamyl-tRNA synthetase: gltX (KQ248_18565).
2. L-Glutamyl-tRNA(Glu) => (S)-4-Amino-5-oxopentanoate. L-Glutamyl-tRNA(Glu) + NADPH + H+ <=> (S)-4-Amino-5-oxopentanoate + tRNA(Glu) + NADP+ (R04109, EC 1.2.1.70). Catalysed by glutamyl-tRNA reductase: hemA (KQ248_10335).
3. (S)-4-Amino-5-oxopentanoate => 5-Aminolevulinate. 5-Aminolevulinate <=> (S)-4-Amino-5-oxopentanoate (R02272, EC 5.4.3.8). Catalysed by glutamate-1-semialdehyde 2,1-aminomutase: hemL (KQ248_07815).
4. 5-Aminolevulinate => Porphobilinogen. 2 5-Aminolevulinate <=> Porphobilinogen + 2 H2O (R00036, EC 4.2.1.24). Catalysed by porphobilinogen synthase: hemB (KQ248_01490).
5. Porphobilinogen => Hydroxymethylbilane. 4 Porphobilinogen + H2O <=> Hydroxymethylbilane + 4 Ammonia (R00084, EC 2.5.1.61). Catalysed by hydroxymethylbilane synthase: hemC (KQ248_01565).
6. Hydroxymethylbilane => Uroporphyrinogen III. Hydroxymethylbilane <=> Uroporphyrinogen III + H2O (R03165, EC 4.2.1.75). Catalysed by uroporphyrinogen-III synthase: KQ248_01560.
7. Uroporphyrinogen III => Coproporphyrinogen III. Uroporphyrinogen III <=> Coproporphyrinogen III + 4 CO2 (R03197, EC 4.1.1.37). Catalysed by uroporphyrinogen decarboxylase: hemE (KQ248_01370).
8. Coproporphyrinogen III => Protoporphyrinogen IX. Coproporphyrinogen III + Oxygen <=> Protoporphyrinogen IX + 2 CO2 + 2 H2O (R03220, EC 1.3.3.3). Catalysed by coproporphyrinogen III oxidase: hemF (KQ248_03875). Alternatively: Coproporphyrinogen III + 2 S-Adenosyl-L-methionine <=> Protoporphyrinogen IX + 2 CO2 + 2 L-Methionine + 2 5'-Deoxyadenosine (R06895, EC 1.3.98.3). Catalysed by oxygen-independent coproporphyrinogen III oxidase: hemN (KQ248_15830), hemN (KQ248_16805).
9. Protoporphyrinogen IX => Protoporphyrin. Protoporphyrinogen IX + 3 Acceptor <=> Protoporphyrin + 3 Reduced acceptor (R12605, EC 1.3.99.-). Catalysed by protoporphyrinogen IX oxidase: hemJ (KQ248_01010), KQ248_16690.
10. Protoporphyrin => Heme. Protoporphyrin + Fe2+ <=> Heme + 2 H+ (R00310, EC 4.98.1.1). Catalysed by protoporphyrin/coproporphyrin ferrochelatase: KQ248_15390.

Cobalamin biosynthesis, cobyrinate a,c-diamide => cobalamin (module M00122, complete in this genome)
1. Cob(II)yrinate a,c diamide => Adenosyl cobyrinate a,c diamide. 2 ATP + 2 Cob(II)yrinate a,c diamide + [Reduced NADPH---hemoprotein reductase] <=> 2 Triphosphate + 2 Adenosyl cobyrinate a,c diamide + [Oxidized NADPH---hemoprotein reductase] (R12184, EC 2.5.1.17). Catalysed by cob(I)alamin adenosyltransferase: KQ248_10460; cob(I)alamin adenosyltransferase: cobO (KQ248_12770).
2. Adenosyl cobyrinate a,c diamide => Adenosyl cobyrinate hexaamide. Adenosyl cobyrinate a,c diamide + 4 L-Glutamine + 4 ATP + 4 H2O <=> Adenosyl cobyrinate hexaamide + 4 L-Glutamate + 4 Orthophosphate + 4 ADP (R05225, EC 6.3.5.10). Catalysed by adenosylcobyric acid synthase: KQ248_12795.
3. Adenosyl cobyrinate hexaamide => Adenosyl cobinamide. ATP + Adenosyl cobyrinate hexaamide + (R)-1-Aminopropan-2-ol <=> ADP + Orthophosphate + Adenosyl cobinamide (R07302, EC 6.3.1.10). Catalysed by cobalamin biosynthesis protein CobC: cobD (KQ248_12790); adenosylcobinamide-phosphate synthase: cbiB (KQ248_12785).
4. Adenosyl cobinamide => Adenosyl cobinamide phosphate. Adenosyl cobinamide + ATP <=> Adenosyl cobinamide phosphate + ADP (R05221, EC 2.7.1.156). Catalysed by adenosylcobinamide kinase / adenosylcobinamide-phosphate guanylyltransferase: cobU (KQ248_12800). Alternatively: Adenosyl cobinamide + GTP <=> Adenosyl cobinamide phosphate + GDP (R06558, EC 2.7.1.156). Catalysed by adenosylcobinamide kinase / adenosylcobinamide-phosphate guanylyltransferase: cobU.
* Alternative to steps 3-4: Adenosyl cobyrinate hexaamide => Adenosyl cobinamide phosphate. Adenosyl cobyrinate hexaamide + D-1-Aminopropan-2-ol O-phosphate + ATP <=> Adenosyl cobinamide phosphate + ADP + Orthophosphate (R06529, EC 6.3.1.10). Catalysed by cobalamin biosynthesis protein CobC: cobD; adenosylcobinamide-phosphate synthase: cbiB.
5. Adenosyl cobinamide phosphate => Adenosine-GDP-cobinamide. Adenosyl cobinamide phosphate + GTP <=> Adenosine-GDP-cobinamide + Diphosphate (R05222, EC 2.7.7.62). Catalysed by adenosylcobinamide kinase / adenosylcobinamide-phosphate guanylyltransferase: cobU.
6. New starting compound: Dimethylbenzimidazole => N1-(5-Phospho-alpha-D-ribosyl)-5,6-dimethylbenzimidazole. Nicotinate D-ribonucleotide + Dimethylbenzimidazole <=> Nicotinate + N1-(5-Phospho-alpha-D-ribosyl)-5,6-dimethylbenzimidazole + H+ (R04148, EC 2.4.2.21). Catalysed by nicotinate-nucleotide--dimethylbenzimidazole phosphoribosyltransferase: cobT (KQ248_12805).
7. N1-(5-Phospho-alpha-D-ribosyl)-5,6-dimethylbenzimidazole => alpha-Ribazole. N1-(5-Phospho-alpha-D-ribosyl)-5,6-dimethylbenzimidazole + H2O <=> alpha-Ribazole + Orthophosphate (R04594, EC 3.1.3.73). Catalysed by alpha-ribazole phosphatase: KQ248_12810.
8. Adenosine-GDP-cobinamide + alpha-Ribazole => Cobamide coenzyme. Cobamide coenzyme + GMP <=> Adenosine-GDP-cobinamide + alpha-Ribazole (R05223, EC 2.7.8.26). Catalysed by adenosylcobinamide-GDP ribazoletransferase: KQ248_12815.

Siroheme biosynthesis, glutamyl-tRNA => siroheme (module M00846, complete in this genome)
1. L-Glutamyl-tRNA(Glu) => (S)-4-Amino-5-oxopentanoate. Reaction R04109 (hemA), as in step 2 of module M00121.
2. (S)-4-Amino-5-oxopentanoate => 5-Aminolevulinate. Reaction R02272 (hemL), as in step 3 of module M00121.
3. 5-Aminolevulinate => Porphobilinogen. Reaction R00036 (hemB), as in step 4 of module M00121.
4. Porphobilinogen => Hydroxymethylbilane. Reaction R00084 (hemC), as in step 5 of module M00121.
5. Hydroxymethylbilane => Uroporphyrinogen III. Reaction R03165 (KQ248_01560), as in step 6 of module M00121.
6. Uroporphyrinogen III => Precorrin 2. 2 S-Adenosyl-L-methionine + Uroporphyrinogen III <=> 2 S-Adenosyl-L-homocysteine + Precorrin 2 (R03194, EC 2.1.1.107). Catalysed by uroporphyrin-III C-methyltransferase / precorrin-2 dehydrogenase / sirohydrochlorin ferrochelatase: cysG (KQ248_14245); uroporphyrin-III C-methyltransferase: cobA (KQ248_13360), cobA (KQ248_22165); uroporphyrin-III C-methyltransferase: KQ248_01555.
7. Precorrin 2 => Sirohydrochlorin. Precorrin 2 + NAD+ <=> Sirohydrochlorin + NADH + H+ (R03947, EC 1.3.1.76). Catalysed by uroporphyrin-III C-methyltransferase / precorrin-2 dehydrogenase / sirohydrochlorin ferrochelatase: cysG.
8. Sirohydrochlorin => Siroheme. Siroheme + 2 H+ <=> Fe2+ + Sirohydrochlorin (R02864, EC 4.99.1.4). Catalysed by uroporphyrin-III C-methyltransferase / precorrin-2 dehydrogenase / sirohydrochlorin ferrochelatase: cysG.

Cobalamin biosynthesis, anaerobic, uroporphyrinogen III => sirohydrochlorin => cobyrinate a,c-diamide (module M00924, partly present)
1. Uroporphyrinogen III => Precorrin 2. Reaction R03194 (cysG, cobA, KQ248_01555), as in step 6 of module M00846.
2. Precorrin 2 => Sirohydrochlorin. Reaction R03947 (cysG), as in step 7 of module M00846.
3. Sirohydrochlorin => Cobalt-sirohydrochlorin. Reaction R05807. No gene is listed for this step.
4. Cobalt-sirohydrochlorin => Cobalt-factor III. Cobalt-sirohydrochlorin + S-Adenosyl-L-methionine <=> Cobalt-factor III + S-Adenosyl-L-homocysteine (R05808, EC 2.1.1.151). Catalysed by precorrin-2/cobalt-factor-2 C20-methyltransferase: KQ248_08510.
5. Cobalt-factor III => Cobalt-precorrin 4. S-Adenosyl-L-methionine + Cobalt-factor III + Reduced acceptor <=> S-Adenosyl-L-homocysteine + Cobalt-precorrin 4 + Acceptor (R11580, EC 2.1.1.272). Catalysed by cobalt-precorrin 5A hydrolase / cobalt-factor III methyltransferase / precorrin-3B C17-methyltransferase: cobJ (KQ248_08505).
6. Cobalt-precorrin 4 => Cobalt-precorrin 5A. Cobalt-precorrin 4 + S-Adenosyl-L-methionine <=> Cobalt-precorrin 5A + S-Adenosyl-L-homocysteine (R05810, EC 2.1.1.271). Catalysed by precorrin-4/cobalt-precorrin-4 C11-methyltransferase: cobM (KQ248_08465).
7. Cobalt-precorrin 5A => Cobalt-precorrin 5B. Cobalt-precorrin 5A + H2O <=> Cobalt-precorrin 5B + Acetaldehyde (R07772, EC 3.7.1.12). Catalysed by cobalt-precorrin 5A hydrolase: KQ248_08470; cobalt-precorrin 5A hydrolase / cobalt-factor III methyltransferase / precorrin-3B C17-methyltransferase: cobJ.
8. Cobalt-precorrin 5B => Cobalt-precorrin 6. Reaction R07773. No gene is listed for this step.
9. Cobalt-precorrin 6 => Cobalt-dihydro-precorrin 6. Cobalt-precorrin 6 + NADH + H+ <=> Cobalt-dihydro-precorrin 6 + NAD+ (R05812, EC 1.3.1.106). Catalysed by precorrin-6A/cobalt-precorrin-6A reductase: KQ248_08530.
10. Cobalt-dihydro-precorrin 6 => Cobalt-precorrin 7. Cobalt-dihydro-precorrin 6 + S-Adenosyl-L-methionine <=> Cobalt-precorrin 7 + S-Adenosyl-L-homocysteine + CO2 (R07774, EC 2.1.1.196). Catalysed by precorrin-6B C5,15-methyltransferase / cobalt-precorrin-6B C5,C15-methyltransferase: cbiE (KQ248_08525).
11. Cobalt-precorrin 7 => Cobalt-precorrin 8. Cobalt-precorrin 7 + S-Adenosyl-L-methionine <=> Cobalt-precorrin 8 + S-Adenosyl-L-homocysteine (R07775, EC 2.1.1.289). Catalysed by precorrin-6B C5,15-methyltransferase / cobalt-precorrin-6B C5,C15-methyltransferase: cbiE.
12. Cobalt-precorrin 8 <=> Cobyrinate (R05814, EC 5.4.99.60). Catalysed by precorrin-8X/cobalt-precorrin-8 methylmutase: KQ248_08515.
13. Cobyrinate => Cob(II)yrinate a,c diamide. Cobyrinate + 2 L-Glutamine + 2 ATP + 2 H2O <=> Cob(II)yrinate a,c diamide + 2 L-Glutamate + 2 ADP + 2 Orthophosphate (R05815, EC 6.3.5.11). Catalysed by cobyrinic acid a,c-diamide synthase: KQ248_12775.

Cobalamin biosynthesis, aerobic, uroporphyrinogen III => precorrin 2 => cobyrinate a,c-diamide (module M00925, partly present)
1. Uroporphyrinogen III => Precorrin 2. Reaction R03194 (cysG, cobA, KQ248_01555), as in step 6 of module M00846.
2. Precorrin 2 => Precorrin 3A. S-Adenosyl-L-methionine + Precorrin 2 <=> S-Adenosyl-L-homocysteine + Precorrin 3A + H+ (R03948, EC 2.1.1.130). Catalysed by precorrin-2/cobalt-factor-2 C20-methyltransferase: KQ248_08510.
3. Precorrin 3A => Precorrin 3B. Reaction R05217. No gene is listed for this step.
4. Precorrin 3B => Precorrin 4. S-Adenosyl-L-methionine + Precorrin 3B <=> S-Adenosyl-L-homocysteine + Precorrin 4 (R05180, EC 2.1.1.131). Catalysed by cobalt-precorrin 5A hydrolase / cobalt-factor III methyltransferase / precorrin-3B C17-methyltransferase: cobJ.
5. Precorrin 4 => Precorrin 5. S-Adenosyl-L-methionine + Precorrin 4 <=> S-Adenosyl-L-homocysteine + Precorrin 5 (R05181, EC 2.1.1.133). Catalysed by precorrin-4/cobalt-precorrin-4 C11-methyltransferase: cobM.
6. Precorrin 5 => Precorrin 6X. Precorrin 6X + Acetate + S-Adenosyl-L-homocysteine <=> Precorrin 5 + S-Adenosyl-L-methionine + H2O (R05219, EC 2.1.1.152). Catalysed by precorrin-6A synthase: cobF (KQ248_08495).
7. Precorrin 6X => Precorrin 6Y. Precorrin 6Y + NADP+ <=> Precorrin 6X + NADPH + H+ (R05150, EC 1.3.1.54). Catalysed by precorrin-6A/cobalt-precorrin-6A reductase: KQ248_08530.
8. Precorrin 6Y => Precorrin 8X. 2 S-Adenosyl-L-methionine + Precorrin 6Y <=> 2 S-Adenosyl-L-homocysteine + Precorrin 8X + CO2 (R05149, EC 2.1.1.132). Catalysed by precorrin-6B C5,15-methyltransferase / cobalt-precorrin-6B C5,C15-methyltransferase: cbiE.
9. Precorrin 8X <=> Hydrogenobyrinate (R05177, EC 5.4.99.61). Catalysed by precorrin-8X/cobalt-precorrin-8 methylmutase: KQ248_08515.
10. Hydrogenobyrinate => Hydrogenobyrinate a,c diamide. Hydrogenobyrinate + 2 L-Glutamine + 2 ATP + 2 H2O <=> Hydrogenobyrinate a,c diamide + 2 Orthophosphate + 2 L-Glutamate + 2 ADP (R05224, EC 6.3.5.9). Catalysed by cobyrinic acid a,c-diamide synthase: KQ248_12775.
11. Hydrogenobyrinate a,c diamide => Cob(II)yrinate a,c diamide. Hydrogenobyrinate a,c diamide + Cobalt ion + ATP + H2O <=> Cob(II)yrinate a,c diamide + Orthophosphate + ADP + H+ (R05227, EC 6.6.1.2). Catalysed by cobaltochelatase CobN: cobN (KQ248_08480).

Further reactions
* Coproporphyrin III => Fe-coproporphyrin III. Fe-coproporphyrin III + 2 H+ <=> Coproporphyrin III + Fe2+ (R11329, EC 4.99.1.9). Catalysed by protoporphyrin/coproporphyrin ferrochelatase: KQ248_15390.
* Siroheme => 12,18-Didecarboxysiroheme. Siroheme <=> 12,18-Didecarboxysiroheme + 2 CO2 (R12000, EC 4.1.1.111). Catalysed by siroheme decarboxylase: KQ248_22140, KQ248_22145, KQ248_22150, KQ248_22155.
* Cob(I)yrinate a,c diamide => Adenosyl cobyrinate a,c diamide. Cob(I)yrinate a,c diamide + ATP <=> Adenosyl cobyrinate a,c diamide + Triphosphate (R05220, EC 2.5.1.17). Catalysed by cob(I)alamin adenosyltransferase: KQ248_10460; cob(I)alamin adenosyltransferase: cobO.
* Uroporphyrinogen I => Coproporphyrinogen I. Uroporphyrinogen I <=> Coproporphyrinogen I + 4 CO2 (R04972, EC 4.1.1.37). Catalysed by uroporphyrinogen decarboxylase: hemE.
* Protoporphyrin => Magnesium protoporphyrin. ATP + Protoporphyrin + Magnesium cation + H2O <=> ADP + Orthophosphate + Magnesium protoporphyrin + 2 H+ (R03877, EC 6.6.1.1). Catalysed by magnesium chelatase subunit I: KQ248_08485.
* Fe2+ => Fe3+. Oxygen + 4 Fe2+ + 4 H+ <=> 4 Fe3+ + 2 H2O (R00078, EC 1.16.3.1). Catalysed by bacterioferritin: bfr (KQ248_09155), KQ248_09940, bfr (KQ248_11480).
* Heme => Heme O. Heme + H2O + trans,trans-Farnesyl diphosphate <=> Heme O + Diphosphate (R07411, EC 2.5.1.141). Catalysed by heme o synthase: cyoE (KQ248_03480).
* Heme O => Heme A. Heme O + H2O + 2 Acceptor <=> Heme A + 2 Reduced acceptor (R07412, EC 1.17.99.9). Catalysed by heme a synthase: KQ248_03485.
* Heme => Biliverdin-IX-delta + Fe2+. Heme + 3 Reduced acceptor + 3 Oxygen <=> Biliverdin-IX-delta + CO + Fe2+ + 3 Acceptor + 3 H2O (R11816, EC 1.14.99.58). Catalysed by heme oxygenase (biliverdin-IX-beta and delta-forming): KQ248_10510.
* Heme => Biliverdin-IX-beta + Fe2+. Heme + 3 Reduced acceptor + 3 Oxygen <=> Biliverdin-IX-beta + CO + Fe2+ + 3 Acceptor + 3 H2O (R11817, EC 1.14.99.58). Catalysed by heme oxygenase (biliverdin-IX-beta and delta-forming): KQ248_10510.
* Dihydro-heme d1 => Heme d1. Dihydro-heme d1 + Acceptor <=> Heme d1 + Reduced acceptor (R12698). Catalysed by dihydro-heme d1 dehydrogenase: KQ248_22170.
* Cob(I)alamin => Cobamide coenzyme. ATP + Cob(I)alamin <=> Triphosphate + Cobamide coenzyme (R01492, EC 2.5.1.17). Catalysed by cob(I)alamin adenosyltransferase: KQ248_10460; cob(I)alamin adenosyltransferase: cobO.
* Cobinamide => Adenosyl cobinamide. ATP + Cobinamide <=> Triphosphate + Adenosyl cobinamide (R07268, EC 2.5.1.17). Catalysed by cob(I)alamin adenosyltransferase: KQ248_10460; cob(I)alamin adenosyltransferase: cobO.

Modules complete in this genome
* Heme biosynthesis, plants and bacteria, glutamate => heme (M00121)
* Cobalamin biosynthesis, cobyrinate a,c-diamide => cobalamin (M00122)
* Siroheme biosynthesis, glutamyl-tRNA => siroheme (M00846)
